Organism: Lacticaseibacillus brantae DSM 23927. Proteins placed by automatic annotation (unreviewed entries).

Other members. Genes: FC34_GL001601 (A0A0R2AVM9), FC34_GL001602 (A0A0R2AXA9), FC34_GL001012 (A0A0R2AXG9), FC34_GL001830 (A0A0R2B5N7)

Pathway: menaquinone biosynthesis (quinol/quinone metabolism) in Lacticaseibacillus brantae DSM 23927.
